Organism: Fervidicoccus fontis Kam940, genome GCF_000258425.1 (Crenarchaeota); 3 of 6 orthologous groups of one pathway present.

- GdhA, Glutamate dehydrogenase (COG0334; EC 1.4.1.2;EC 1.4.1.4): FFONT_RS03575 (WP_211206209.1, 422 aa), FFONT_RS07230 (WP_280101540.1, 70 aa)
  L-glutamate + NAD(+) + H2O = 2-oxoglutarate + NH4(+) + NADH + H(+); L-glutamate + NADP(+) + H2O = 2-oxoglutarate + NH4(+) + NADPH + H(+)
- GlnA, Glutamine synthetase (COG0174; EC 6.3.1.2): FFONT_RS06110 (WP_014558365.1, 465 aa)
  L-glutamate + NH4(+) + ATP = L-glutamine + ADP + phosphate + H(+)
- GltD, NADPH-dependent glutamate synthase small chain (COG0493; EC 1.4.1.13): FFONT_RS00515 (WP_014557252.1, 335 aa)
  2 L-glutamate + NADP(+) = L-glutamine + 2-oxoglutarate + NADPH + H(+)
Not found in this genome: GltB1 (COG0067), GltB2 (COG0069), GltB3 (COG0070)

Pathway or system: Glutamine biosynthesis.
